S-adenosyl-L-methionine biosynthesis in Paraburkholderia ultramafica

Class: Amino-acid biosynthesis. Proteins placed by automatic annotation (unreviewed entries).

Sub-pathway: S-adenosyl-L-methionine from L-methionine
Step 1 of 1: methionine adenosyltransferase (EC 2.5.1.6). Genes: metK (LMG28614_02177, A0A6S7CQT7)
  L-methionine + ATP + H2O = S-adenosyl-L-methionine + phosphate + diphosphate [RHEA:21080]
